Pectin degradation in Lycium barbarum

Class: Glycan metabolism. Proteins placed by automatic annotation (unreviewed entries).

Sub-pathway: 2-dehydro-3-deoxy-D-gluconate from pectin
Step 1 of 5: pectinesterase (EC 3.1.1.11). Genes: A0A2H4G8H2
  [(1->4)-alpha-D-galacturonosyl methyl ester](n) + n H2O = [(1->4)-alpha-D-galacturonosyl](n) + n methanol + n H(+) [RHEA:22380]
